# Renal cell carcinoma - Mirounga angustirostris (Northern elephant seal)
KEGG pathway mano05211
Organism: Mirounga angustirostris (Northern elephant seal) (Eukaryotes > Animals > Mammals > Carnivora)
Projected from a reference pathway through KEGG orthologs, so not all of it need apply to this organism.
Only part of this genome's gene assignments is listed here.
Class: Human Diseases > Cancer: specific types

Interactions and regulation (reference wiring, genes placed by orthology):
CREBBP/EP300 binds HIF1A/EPAS1.
HIF1A/EPAS1 induces expression of SLC2A1, VEGFA and TGFB1/TGFB2/TGFB3.
EGLN1/EGLN2/EGLN3 activates HIF1A/EPAS1.
ARNT/ARNT2 binds HIF1A/EPAS1.
HGF activates MET.
MET activates GAB1 by phosphorylation.
MET activates GRB2.
GRB2 activates SOS1/SOS2.
GAB1 activates PIK3CD group (PIK3CD, PIK3CA, PIK3CB, PIK3R2, PIK3R1, PIK3R3), CRKL/CRK, PTPN11/123860196 [PTPN11] and GRB2.
PTPN11/123860196 [PTPN11] acts indirectly on MAPK3/MAPK1.
MAPK3/MAPK1 activates ETS1 and JUN by phosphorylation.
CRKL/CRK activates RAPGEF1.
RAPGEF1 activates RAP1B.
PIK3CD group acts indirectly on AKT3/AKT2/AKT1.
AKT3/AKT2/AKT1 inhibits BAD.
BRAF/RAF1/ARAF activates MAP2K1/MAP2K2 by phosphorylation.
MAP2K1/MAP2K2 activates MAPK3/MAPK1 by phosphorylation.
RAC1 activates PAK2/PAK3/PAK6.
Fumarate inhibits EGLN1/EGLN2/EGLN3.

Genes:
PIK3CD (123860097): phosphatidylinositol-4,5-bisphosphate 3-kinase catalytic subunit alpha/beta/delta [K00922; EC 2.7.1.153]
PIK3CA (123863609): phosphatidylinositol-4,5-bisphosphate 3-kinase catalytic subunit alpha/beta/delta [K00922; EC 2.7.1.153]
PIK3CB (123863778): phosphatidylinositol-4,5-bisphosphate 3-kinase catalytic subunit alpha/beta/delta [K00922; EC 2.7.1.153]
BAD (123857011): Bcl-2-antagonist of cell death [K02158]
PIK3R2 (123833933): phosphoinositide-3-kinase regulatory subunit alpha/beta/delta [K02649]
PIK3R1 (123858722): phosphoinositide-3-kinase regulatory subunit alpha/beta/delta [K02649]
PIK3R3 (123859654): phosphoinositide-3-kinase regulatory subunit alpha/beta/delta [K02649]
ETS1 (123857664): C-ets-1 [K02678]
HRAS (123856809): GTPase HRas [K02833]
SOS1 (123851004): son of sevenless [K03099]
SOS2 (123861572): son of sevenless [K03099]
RBX1 (123843218): E3 ubiquitin-protein ligase RBX1 [K03868; EC 2.3.2.32]
VHL (123833564): von Hippel-Lindau disease tumor supressor [K03871]
123846577: elongin-C-like [K03872]
ELOB (123844381): elongin-B [K03873]
GRB2 (123853774): growth factor receptor-bound protein 2 [K04364]
BRAF (123835238): B-Raf proto-oncogene serine/threonine-protein kinase [K04365; EC 2.7.11.1]
RAF1 (123833543): RAF proto-oncogene serine/threonine-protein kinase [K04366; EC 2.7.11.1]
MAP2K1 (123861074): mitogen-activated protein kinase kinase 1 [K04368; EC 2.7.12.2]
MAP2K2 (123834235): mitogen-activated protein kinase kinase 2 [K04369; EC 2.7.12.2]
MAPK3 (123844599): mitogen-activated protein kinase 1/3 [K04371; EC 2.7.11.24]
MAPK1 (123852845): mitogen-activated protein kinase 1/3 [K04371; EC 2.7.11.24]
RAC1 (123844877): Ras-related C3 botulinum toxin substrate 1 [K04392]
PAK2 (123863490): p21-activated kinase 2 [K04410; EC 2.7.11.1]
CRKL (123852833): C-crk adapter molecule crk [K04438]
CRK (123854385): C-crk adapter molecule crk [K04438]
JUN (123859556): transcription factor AP-1 [K04448]
AKT3 (123846295): RAC serine/threonine-protein kinase [K04456; EC 2.7.11.1]
AKT2 (123855664): RAC serine/threonine-protein kinase [K04456; EC 2.7.11.1]
AKT1 (123861962): RAC serine/threonine-protein kinase [K04456; EC 2.7.11.1]
CREBBP (123840670): E1A/CREB-binding protein [K04498; EC 2.3.1.48]
EP300 (123843217): E1A/CREB-binding protein [K04498; EC 2.3.1.48]
MET (123835365): proto-oncogene tyrosine-protein kinase Met [K05099; EC 2.7.10.1]
VEGFA (123837760): vascular endothelial growth factor A [K05448]
HGF (123835634): hepatocyte growth factor [K05460]
PAK3 (123848789): p21-activated kinase 3 [K05733; EC 2.7.11.1]
PAK6 (123862349): p21-activated kinase 6 [K05735; EC 2.7.11.1]
RAPGEF1 (123850097): Rap guanine nucleotide exchange factor 1 [K06277]
CDKN1A (123837689): cyclin-dependent kinase inhibitor 1A [K06625]
PTPN11 (123853059): tyrosine-protein phosphatase non-receptor type 11 [K07293; EC 3.1.3.48]
123860196: tyrosine-protein phosphatase non-receptor type 11 [K07293; EC 3.1.3.48]
SLC2A1 (123859716): MFS transporter, SP family, solute carrier family 2 (facilitated glucose transporter), member 1 [K07299]
KRAS (123840607): GTPase KRas [K07827]
NRAS (123859231): GTPase NRas [K07828]
RAP1B (123843528): Ras-related protein Rap-1B [K07836]
HIF1A (123861673): hypoxia-inducible factor 1 alpha [K08268]
ARAF (123846017): A-Raf proto-oncogene serine/threonine-protein kinase [K08845; EC 2.7.11.1]
EPAS1 (123851352): hypoxia-inducible factor 2 alpha [K09095]
ARNT (123859137): aryl hydrocarbon receptor nuclear translocator [K09097]
TFE3 (123846337): transcription factor E3 [K09105]
EGLN1 (123846422): hypoxia-inducible factor prolyl hydroxylase [K09592; EC 1.14.11.29]
EGLN2 (123855682): hypoxia-inducible factor prolyl hydroxylase [K09592; EC 1.14.11.29]
EGLN3 (123861510): hypoxia-inducible factor prolyl hydroxylase [K09592; EC 1.14.11.29]
GAB1 (123848206): GRB2-associated-binding protein 1 [K09593]
TGFB1 (123855690): transforming growth factor beta-1 [K13375]
TGFB2 (123845938): transforming growth factor beta-2 [K13376]
TGFB3 (123861808): transforming growth factor beta-3 [K13377]
ARNT2 (123860825): aryl hydrocarbon receptor nuclear translocator 2 [K15589]
